A KEGG organism pathway
Organism: Cytobacillus oceanisediminis (Prokaryotes > Bacteria > Bacilli > Cytobacillus)
Derived from the reference map by orthology, which does not show that the pathway is active here.

Reaction sequence 1 (genes listed for only part of it):
1) Pyruvate => (R)-2-Methylmalate. Reaction R07399. No gene is listed for this step.
2) (R)-2-Methylmalate <=> 2-Methylmaleate. (R)-2-Methylmalate <=> 2-Methylmaleate + H2O (R03896, EC 4.2.1.35). Catalysed by 3-isopropylmalate/(R)-2-methylmalate dehydratase large subunit: A361_13575, A361_21855; 3-isopropylmalate/(R)-2-methylmalate dehydratase small subunit: A361_13570, A361_21850.
3) 2-Methylmaleate <=> D-erythro-3-Methylmalate. 2-Methylmaleate + H2O <=> D-erythro-3-Methylmalate (R03898, EC 4.2.1.35). Catalysed by 3-isopropylmalate/(R)-2-methylmalate dehydratase large subunit: A361_13575, A361_21855; 3-isopropylmalate/(R)-2-methylmalate dehydratase small subunit: A361_13570, A361_21850.
4) D-erythro-3-Methylmalate <=> 2-Oxobutanoate. 2-Oxobutanoate + CO2 + NADH + H+ <=> D-erythro-3-Methylmalate + NAD+ (R00994, EC 1.1.1.85). Catalysed by 3-isopropylmalate dehydrogenase: A361_21860.

Further reactions:
  Pyruvate => (S)-2-Acetolactate. (S)-2-Acetolactate + CO2 <=> 2 Pyruvate (R00226, EC 2.2.1.6). Catalysed by acetolactate synthase I/II/III large subunit: A361_14280, A361_21880; acetolactate synthase I/III small subunit: A361_21875.
  Itaconate <=> Itaconyl-CoA. ATP + Itaconate + CoA <=> ADP + Orthophosphate + Itaconyl-CoA (R02404, EC 6.2.1.5). Catalysed by succinyl-CoA synthetase alpha subunit: A361_09635; succinyl-CoA synthetase beta subunit: sucC (A361_09630).

The pathway described above: C5-Branched dibasic acid metabolism - Cytobacillus oceanisediminis
KEGG pathway bon00660
Class: Metabolism > Carbohydrate metabolism
